Proline degradation in Halanaeroarchaeum sulfurireducens HSR2

Genome GCF_001011115.1 (Euryarchaeota); 1 of 2 orthologous groups present.

- PutA, Proline dehydrogenase (COG0506; EC 1.5.5.2): HLASF_RS08785 (WP_050048958.1, 280 aa)
Not found in this genome: AdhE (COG1012)
